L-proline biosynthesis in Segatella copri DSM 18205

Class: Amino-acid biosynthesis. Proteins placed by automatic annotation (unreviewed entries).

Sub-pathway: L-glutamate 5-semialdehyde from L-glutamate
Step 1 of 2: glutamate 5-kinase (EC 2.7.2.11). Genes: proB (PREVCOP_04833, D1PCA1)
  L-glutamate + ATP = L-glutamyl 5-phosphate + ADP [RHEA:14877]
Step 2 of 2: glutamate-5-semialdehyde dehydrogenase (EC 1.2.1.41). Genes: proA (PREVCOP_04846, D1PCB4)
  L-glutamate 5-semialdehyde + phosphate + NADP(+) = L-glutamyl 5-phosphate + NADPH + H(+) [RHEA:19541]

Sub-pathway: L-proline from L-glutamate 5-semialdehyde
Step 1 of 1: pyrroline-5-carboxylate reductase (EC 1.5.1.2). Genes: proC (PREVCOP_04830, D1PC98)
  L-proline + NAD(+) = (S)-1-pyrroline-5-carboxylate + NADH + 2 H(+) [RHEA:14105]
  L-proline + NADP(+) = (S)-1-pyrroline-5-carboxylate + NADPH + 2 H(+) [RHEA:14109]
